Organism: Gallus gallus. Proteins placed by automatic annotation (unreviewed entries).

Sub-pathway: acetoacetyl-CoA from succinyl-CoA
Step 1 of 1: 3-oxoacid CoA-transferase (EC 2.8.3.5). Genes: RCJMB04_12o19 (Q5F3M8)
  a 3-oxo acid + succinyl-CoA = a 3-oxoacyl-CoA + succinate [RHEA:24564]
  acetoacetate + succinyl-CoA = acetoacetyl-CoA + succinate [RHEA:25480]

Pathway: succinyl-CoA degradation (ketone metabolism) in Gallus gallus.
